Pathway: Carbon fixation pathways in prokaryotes - Flavobacterium oreochromis
KEGG pathway foe00720
Organism: Flavobacterium oreochromis (Prokaryotes > Bacteria > Bacteroidota > Flavobacterium)
Projected from a reference pathway through KEGG orthologs, so not all of it need apply to this organism.
Class: Metabolism > Energy metabolism

[Reactions]
* Acetyl-CoA => Malonyl-CoA. ATP + Acetyl-CoA + HCO3- <=> ADP + Orthophosphate + Malonyl-CoA (R00742, EC 6.4.1.2). Catalysed by acetyl-CoA carboxylase, biotin carboxylase subunit: accC (JJC03_05915); acetyl-CoA carboxylase carboxyl transferase subunit alpha: JJC03_11625; acetyl-CoA carboxylase carboxyl transferase subunit beta: accD (JJC03_02215); acetyl-CoA carboxylase biotin carboxyl carrier protein: accB (JJC03_05910).
* (S)-Methylmalonyl-CoA => (R)-Methylmalonyl-CoA. (R)-Methylmalonyl-CoA <=> (S)-Methylmalonyl-CoA (R02765, EC 5.1.99.1). Catalysed by methylmalonyl-CoA/ethylmalonyl-CoA epimerase: mce (JJC03_03175).
* Succinate <=> Fumarate. Quinone + Succinate <=> Hydroquinone + Fumarate (R02164, EC 1.3.5.1). Catalysed by succinate dehydrogenase flavoprotein subunit: JJC03_04885; succinate dehydrogenase iron-sulfur subunit: JJC03_04880.
* Fumarate <=> (S)-Malate. (S)-Malate <=> Fumarate + H2O (R01082, EC 4.2.1.2). Catalysed by fumarate hydratase, class I: JJC03_05725.
* Acetoacetyl-CoA => Acetyl-CoA. 2 Acetyl-CoA <=> CoA + Acetoacetyl-CoA (R00238, EC 2.3.1.9). Catalysed by acetyl-CoA C-acetyltransferase: JJC03_13350.
* Succinate => Succinyl-CoA. ATP + Succinate + CoA <=> ADP + Orthophosphate + Succinyl-CoA (R00405, EC 6.2.1.5). Catalysed by succinyl-CoA synthetase alpha subunit: sucD (JJC03_11245); succinyl-CoA synthetase beta subunit: sucC (JJC03_14140).
* 2-Oxoglutarate => Isocitrate. Isocitrate + NADP+ <=> 2-Oxoglutarate + CO2 + NADPH + H+ (R00267, EC 1.1.1.42). Catalysed by isocitrate dehydrogenase: JJC03_10285.
* 10-Formyltetrahydrofolate => 5,10-Methenyltetrahydrofolate. 5,10-Methenyltetrahydrofolate + H2O <=> 10-Formyltetrahydrofolate + H+ (R01655, EC 3.5.4.9). Catalysed by methylenetetrahydrofolate dehydrogenase (NADP+) / methenyltetrahydrofolate cyclohydrolase: JJC03_11180.
* 5,10-Methenyltetrahydrofolate => 5,10-Methylenetetrahydrofolate. 5,10-Methylenetetrahydrofolate + NADP+ <=> 5,10-Methenyltetrahydrofolate + NADPH (R01220, EC 1.5.1.5). Catalysed by methylenetetrahydrofolate dehydrogenase (NADP+) / methenyltetrahydrofolate cyclohydrolase: JJC03_11180.
* 5,10-Methylenetetrahydrofolate => 5-Methyltetrahydrofolate. 5-Methyltetrahydrofolate + NAD+ <=> 5,10-Methylenetetrahydrofolate + NADH + H+ (R07168, EC 1.5.1.54). Catalysed by methylenetetrahydrofolate reductase (NADH): metF (JJC03_01965).
